One subsystem of EMBL GEMs Paramesorhizobium deserti A 3 E, a genome-scale metabolic model of Paramesorhizobium deserti A 3 E: 6 reactions and 4 genes.
The model file names no subsystems; reactions are grouped by the subsystem or pathway that their identifiers have in BiGG, VMH, KEGG or MetaCyc, so a group may be only a fragment of its pathway.

- FADH2 + O2 + 4-Hydroxyphenylacetate → FAD + H2O + 3-4-Dihydroxyphenylacetate in the cytosol. 4 hydroxyphenylacetate 3 monooxygenase FADH2 (EC 1.14.14.9), encoded by WP_082766067.1.
- O2 + 3-4-Dihydroxyphenylacetate → H+ + 2-Hydroxy-5-carboxymethylmuconate-Semialdehyde in the cytosol. 3 4 dihydroxyphenylacetate 2 3 dioxygenase (EC 1.13.11.15), no gene assigned.
- H+ + NADH + O2 + 4-Hydroxyphenylacetate → H2O + NAD+ + 3-4-Dihydroxyphenylacetate in the cytosol. 4 hydroxyphenylacetate 3 monooxygenase nadh (EC 1.14.14.9), encoded by WP_082766067.1.
- H+ + 5-Carboxy-2-oxohept-3-enedioate → CO2 + 2-Hydroxyhepta-2-4-dienedioate in the cytosol. 5 carboxy 2 oxohept 3 enedioate decarboxylation, encoded by WP_068883312.1 or WP_068884735.1.
- H2O + 2-Hydroxyhepta-2-4-dienedioate → 4-Hydroxy-2-ketopimelate in the cytosol. 2hh24dd hydratase, no gene assigned.
- 4-Hydroxy-2-ketopimelate → Pyruvate + Succinic semialdehyde in the cytosol. 4h2kpi Lyase (EC 4.1.2.52), encoded by WP_068881656.1.

Subsystem: 4 hydroxyphenylacetate catabolism